Galactose metabolism in Bradyrhizobium centrolobii

Class: Carbohydrate metabolism. Proteins placed by automatic annotation (unreviewed entries).

Member: UDP-glucose 4-epimerase (EC 5.1.3.2). Genes: AYJ54_29920 (A0A176YC98), AYJ54_22325 (A0A176YG73), AYJ54_39340 (A0A176Z4V8)
  UDP-alpha-D-glucose = UDP-alpha-D-galactose [RHEA:22168]
